Pentose phosphate pathway in Trichophyton soudanense CBS 452.61

Class: Carbohydrate degradation. Proteins placed by automatic annotation (unreviewed entries).

Sub-pathway: D-ribose 5-phosphate from D-ribulose 5-phosphate (non-oxidative stage)
Step 1 of 1: ribose-5-phosphate isomerase (EC 5.3.1.6). Genes: H105_00372 (A0A022Y6U2)
  aldehydo-D-ribose 5-phosphate = D-ribulose 5-phosphate [RHEA:14657]

Sub-pathway: D-glyceraldehyde 3-phosphate and beta-D-fructose 6-phosphate from D-ribose 5-phosphate and D-xylulose 5-phosphate (non-oxidative stage)
Step 2 of 3: transaldolase (EC 2.2.1.2). Genes: H105_04583 (A0A022XS11)
  D-sedoheptulose 7-phosphate + D-glyceraldehyde 3-phosphate = D-erythrose 4-phosphate + beta-D-fructose 6-phosphate [RHEA:17053]

Sub-pathway: D-ribulose 5-phosphate from D-glucose 6-phosphate (oxidative stage)
Step 1 of 3: glucose-6-phosphate dehydrogenase (NADP(+)) (EC 1.1.1.49); glucose-6-phosphate dehydrogenase [NAD(P)(+)] (EC 1.1.1.363). Genes: H105_04962 (A0A022XQW0)
  D-glucose 6-phosphate + NADP(+) = 6-phospho-D-glucono-1,5-lactone + NADPH + H(+) [RHEA:15841]
Step 2 of 3: 6-phosphogluconolactonase (EC 3.1.1.31). Genes: H105_02377 (A0A022XZR7)
  6-phospho-D-glucono-1,5-lactone + H2O = 6-phospho-D-gluconate + H(+) [RHEA:12556]
Step 3 of 3: phosphogluconate dehydrogenase (NADP(+)-dependent, decarboxylating) (EC 1.1.1.44). Genes: H105_05031 (A0A022XQY8)
  6-phospho-D-gluconate + NADP(+) = D-ribulose 5-phosphate + CO2 + NADPH [RHEA:10116]

Sub-pathway: D-xylulose 5-phosphate from D-ribulose 5-phosphate (non-oxidative stage)
Step 1 of 1: ribulose-phosphate 3-epimerase (EC 5.1.3.1). Genes: H105_06856 (A0A022XJK9)
  D-ribulose 5-phosphate = D-xylulose 5-phosphate [RHEA:13677]

Not placed at a step:
Other members. Genes: H105_06046 (A0A022XN75)
